EMBL GEMs Moraxella oblonga NBRC 102422: Membrane Lipid Metabolism
Organism: Moraxella oblonga NBRC 102422
53 reactions and 16 genes.
The model file names no subsystems; reactions are grouped by the subsystem or pathway that their identifiers have in BiGG, VMH, KEGG or MetaCyc, so a group may be only a fragment of its pathway.

1. Acyl-CoA dehydrogenase (butanoyl-CoA) (ACOAD1f), EC 1.3.99.3
   Butanoyl-CoA + FAD <-> Crotonoyl-CoA + FADH2  (cytosol)
   Genes: WP_066803919.1

2. 3-hydroxyacyl-CoA dehydratase (3-hydroxybutanoyl-CoA) (ECOAH1), EC 4.2.1.55
   (S)-3-Hydroxybutanoyl-CoA <-> Crotonoyl-CoA + H2O  (cytosol)
   Genes: WP_066805764.1

3. Acyl-CoA dehydrogenase (hexanoyl-CoA) (ACOAD2f), EC 1.3.99.3
   FAD + Hexanoyl-CoA (n-C6:0CoA) <-> FADH2 + Trans-Hex-2-enoyl-CoA  (cytosol)
   Genes: WP_066803919.1

4. 3-hydroxyacyl-CoA dehydratase (3-hydroxyhexanoyl-CoA) (ECOAH2), EC 4.2.1.74
   (S)-3-Hydroxyhexanoyl-CoA <-> H2O + Trans-Hex-2-enoyl-CoA  (cytosol)
   Genes: WP_066805764.1

5. Acyl-CoA dehydrogenase (octanoyl-CoA) (ACOAD3f), EC 1.3.99.3
   FAD + Octanoyl-CoA (n-C8:0CoA) <-> FADH2 + Trans-Oct-2-enoyl-CoA  (cytosol)
   Genes: WP_066803919.1

6. 3-hydroxyacyl-CoA dehydratase (3-hydroxyoctanoyl-CoA) (ECOAH3), EC 4.2.1.74
   (S)-3-Hydroxyoctanoyl-CoA <-> H2O + Trans-Oct-2-enoyl-CoA  (cytosol)
   Genes: WP_066805764.1

7. Acyl-CoA dehydrogenase (dodecanoyl-CoA) (ACOAD5f), EC 1.3.99.3
   Dodecanoyl-CoA (n-C12:0CoA) + FAD -> Trans-Dodec-2-enoyl-CoA + FADH2  (cytosol)
   Genes: WP_066803919.1

8. 3-hydroxyacyl-CoA dehydratase (3-hydroxydodecanoyl-CoA) (ECOAH5), EC 4.2.1.74
   (S)-3-Hydroxydodecanoyl-CoA <-> Trans-Dodec-2-enoyl-CoA + H2O  (cytosol)
   Genes: WP_066805764.1

9. Acyl-CoA dehydrogenase (tetradecanoyl-CoA) (ACOAD6f), EC 1.3.99.3
   FAD + Tetradecanoyl-CoA (n-C14:0CoA) <-> FADH2 + Trans-Tetradec-2-enoyl-CoA  (cytosol)
   Genes: WP_066803919.1

10. 3-cis-2-trans-enoyl-CoA isomerase (CTECOAI6), EC 5.3.3.8
   Tetradecenoyl-CoA (n-C14:1CoA) <-> Trans-Tetradec-2-enoyl-CoA  (cytosol)
   Genes: WP_066805764.1 or WP_084349581.1

11. 3-hydroxyacyl-CoA dehydratase (3-hydroxytetradecanoyl-CoA) (ECOAH6), EC 4.2.1.74
   (S)-3-Hydroxytetradecanoyl-CoA <-> H2O + Trans-Tetradec-2-enoyl-CoA  (cytosol)
   Genes: WP_066805764.1

12. Acyl-CoA dehydrogenase (octadecanoyl-CoA) (ACOAD8f)
   FAD + Stearoyl-CoA (n-C18:0CoA) <-> FADH2 + Trans-Octadec-2-enoyl-CoA  (cytosol)
   Genes: WP_066803919.1

13. 3-cis-2-trans-enoyl-CoA isomerase (CTECOAI8), EC 5.3.3.8
   Octadecenoyl-CoA (n-C18:1CoA) <-> Trans-Octadec-2-enoyl-CoA  (cytosol)
   Genes: WP_066805764.1 or WP_084349581.1

14. 3-hydroxyacyl-CoA dehydratase (3-hydroxyoctadecanoyl-CoA) (ECOAH8), EC 4.2.1.134
   (S)-3-Hydroxyoctadecanoyl-CoA <-> H2O + Trans-Octadec-2-enoyl-CoA  (cytosol)
   Genes: WP_066805764.1

15. 3-cis-2-trans-enoyl-CoA isomerase (CTECOAI7), EC 5.3.3.8
   Hexadecenoyl-CoA (n-C16:1CoA) <-> Trans-Hexadec-2-enoyl-CoA  (cytosol)
   Genes: WP_066805764.1 or WP_084349581.1

16. Acyl-CoA dehydrogenase (hexadecanoyl-CoA) (ACOAD7f), EC 1.3.99.3
   FAD + Palmitoyl-CoA (n-C16:0CoA) <-> FADH2 + Trans-Hexadec-2-enoyl-CoA  (cytosol)
   Genes: WP_066803919.1

17. 3-hydroxyacyl-CoA dehydratase (3-hydroxyhexadecanoyl-CoA) (ECOAH7), EC 4.2.1.74
   (S)-3-Hydroxyhexadecanoyl-CoA <-> H2O + Trans-Hexadec-2-enoyl-CoA  (cytosol)
   Genes: WP_066805764.1

18. Acetyl-CoA C-acetyltransferase (ACACT1r), EC 2.3.1.9
   2 Acetyl-CoA <-> Acetoacetyl-CoA + CoA  (cytosol)
   Genes: WP_066800242.1 or WP_066805766.1

19. 3-hydroxyacyl-CoA dehydrogenase (acetoacetyl-CoA) (HACD1), EC 1.1.1.35
   Acetoacetyl-CoA + H+ + NADH <-> (S)-3-Hydroxybutanoyl-CoA + NAD+  (cytosol)
   Genes: WP_066805764.1

20. 3-hydroxyacyl-CoA dehydrogenase (acetoacetyl-CoA) (HACD1i), EC 1.1.1.35
   (S)-3-Hydroxybutanoyl-CoA + NAD+ -> Acetoacetyl-CoA + H+ + NADH  (cytosol)
   Genes: WP_066805764.1 or WP_084349581.1

21. 3-ketoacyl-CoA thiolase (KAT1), EC 2.3.1.9
   Acetoacetyl-CoA + CoA -> 2 Acetyl-CoA  (cytosol)
   Genes: WP_066800242.1 or WP_066805766.1

22. Acetyl-CoA C-acyltransferase (butanoyl-CoA) (r) (ACACT2r), EC 2.3.1.9
   Acetyl-CoA + Butanoyl-CoA <-> 3-Oxohexanoyl-CoA + CoA  (cytosol)
   Genes: WP_066800242.1 or WP_066805766.1

23. 3-hydroxyacyl-CoA dehydrogenase (3-oxohexanoyl-CoA) (HACD2), EC 1.1.1.35
   3-Oxohexanoyl-CoA + H+ + NADH <-> (S)-3-Hydroxyhexanoyl-CoA + NAD+  (cytosol)
   Genes: WP_066805764.1

24. 3-hydroxyacyl-CoA dehydrogenase (3-oxohexanoyl-CoA) (HACD2i), EC 1.1.1.35
   (S)-3-Hydroxyhexanoyl-CoA + NAD+ -> 3-Oxohexanoyl-CoA + H+ + NADH  (cytosol)
   Genes: WP_066805764.1 or WP_084349581.1

25. Acetyl-CoA C-acyltransferase (hexanoyl-CoA) (r) (ACACT3r), EC 2.3.1.9
   Acetyl-CoA + Hexanoyl-CoA (n-C6:0CoA) <-> 3-Oxooctanoyl-CoA + CoA  (cytosol)
   Genes: WP_066800242.1 or WP_066805766.1

26. 3-hydroxyacyl-CoA dehydrogenase (3-oxooctanoyl-CoA) (HACD3), EC 1.1.1.35
   3-Oxooctanoyl-CoA + H+ + NADH <-> (S)-3-Hydroxyoctanoyl-CoA + NAD+  (cytosol)
   Genes: WP_066805764.1

27. 3-hydroxyacyl-CoA dehydrogenase (3-oxooctanoyl-CoA) (HACD3i), EC 1.1.1.35
   (S)-3-Hydroxyoctanoyl-CoA + NAD+ -> 3-Oxooctanoyl-CoA + H+ + NADH  (cytosol)
   Genes: WP_066805764.1 or WP_084349581.1

28. Acetyl-CoA C-acyltransferase (octanoyl-CoA) (r) (ACACT4r), EC 2.3.1.9
   Acetyl-CoA + Octanoyl-CoA (n-C8:0CoA) <-> 3-Oxodecanoyl-CoA + CoA  (cytosol)
   Genes: WP_066800242.1 or WP_066805766.1

29. 3-hydroxyacyl-CoA dehydrogenase (3-oxodecanoyl-CoA) (HACD4), EC 1.1.1.35
   3-Oxodecanoyl-CoA + H+ + NADH <-> (S)-3-Hydroxydecanoyl-CoA + NAD+  (cytosol)
   Genes: WP_066805764.1

30. 3-hydroxyacyl-CoA dehydratase (3-hydroxydecanoyl-CoA) (ECOAH4), EC 4.2.1.74
   (S)-3-Hydroxydecanoyl-CoA <-> Trans-Dec-2-enoyl-CoA + H2O  (cytosol)
   Genes: WP_066805764.1

31. Acyl-CoA dehydrogenase (decanoyl-CoA) (ACOAD4f), EC 1.3.99.3
   Decanoyl-CoA (n-C10:0CoA) + FAD <-> Trans-Dec-2-enoyl-CoA + FADH2  (cytosol)
   Genes: WP_066803919.1

32. 3-hydroxyacyl-CoA dehydrogenase (3-oxodecanoyl-CoA) (HACD4i), EC 1.1.1.35
   (S)-3-Hydroxydecanoyl-CoA + NAD+ -> 3-Oxodecanoyl-CoA + H+ + NADH  (cytosol)
   Genes: WP_066805764.1 or WP_084349581.1

33. Acetyl-CoA C-acyltransferase (dodecanoyl-CoA) (r) (ACACT6r), EC 2.3.1.9
   Acetyl-CoA + Dodecanoyl-CoA (n-C12:0CoA) <-> 3-Oxotetradecanoyl-CoA + CoA  (cytosol)
   Genes: WP_066800242.1 or WP_066805766.1

34. 3-hydroxyacyl-CoA dehydrogenase (3-oxotetradecanoyl-CoA) (HACD6), EC 1.1.1.35
   3-Oxotetradecanoyl-CoA + H+ + NADH <-> (S)-3-Hydroxytetradecanoyl-CoA + NAD+  (cytosol)
   Genes: WP_066805764.1

35. 3-hydroxyacyl-CoA dehydrogenase (3-oxotetradecanoyl-CoA) (HACD6i), EC 1.1.1.35
   (S)-3-Hydroxytetradecanoyl-CoA + NAD+ -> 3-Oxotetradecanoyl-CoA + H+ + NADH  (cytosol)
   Genes: WP_066805764.1 or WP_084349581.1

36. Acetyl-CoA C-acyltransferase (tetradecanoyl-CoA) (r) (ACACT7r), EC 2.3.1.9
   Acetyl-CoA + Tetradecanoyl-CoA (n-C14:0CoA) <-> 3-Oxohexadecanoyl-CoA + CoA  (cytosol)
   Genes: WP_066800242.1 or WP_066805766.1

37. 3-hydroxyacyl-CoA dehydrogenase (3-oxohexadecanoyl-CoA) (HACD7), EC 1.1.1.35
   3-Oxohexadecanoyl-CoA + H+ + NADH <-> (S)-3-Hydroxyhexadecanoyl-CoA + NAD+  (cytosol)
   Genes: WP_066805764.1

38. 3-hydroxyacyl-CoA dehydrogenase (3-oxohexadecanoyl-CoA) (HACD7i), EC 1.1.1.35
   (S)-3-Hydroxyhexadecanoyl-CoA + NAD+ -> 3-Oxohexadecanoyl-CoA + H+ + NADH  (cytosol)
   Genes: WP_066805764.1 or WP_084349581.1

39. Acetyl-CoA acyltransferase (hexadecanoyl-CoA), (r) (ACACT8r)
   3-Oxooctadecanoyl-CoA + CoA <-> Acetyl-CoA + Palmitoyl-CoA (n-C16:0CoA)  (cytosol)
   Genes: WP_066800242.1 or WP_066805766.1

40. Acetyl-CoA carboxylase (ACCOAC), EC 6.4.1.2
   Acetyl-CoA + ATP + Bicarbonate -> ADP + H+ + Malonyl-CoA + Phosphate  (cytosol)
   Genes: WP_066801052.1 and WP_066801582.1 and WP_066801585.1 and WP_066804521.1

41. Malonyl-CoA-ACP transacylase (MCOATA), EC 2.3.1.86
   Acyl carrier protein + Malonyl-CoA <-> CoA + Malonyl-[acyl-carrier protein]  (cytosol)
   Genes: WP_066804846.1 or (WP_066804846.1 and WP_066804852.1)

42. Beta-ketoacyl-ACP synthase (KAS14), EC 2.3.1.86
   Acetyl-ACP + H+ + Malonyl-[acyl-carrier protein] -> Acyl carrier protein + Acetoacetyl-ACP + CO2  (cytosol)
   Genes: WP_066802638.1 or WP_066804134.1 or WP_066804305.1

43. Acetyl-CoA ACP transacylase (ACOATA), EC 2.3.1.86
   Acyl carrier protein + Acetyl-CoA <-> Acetyl-ACP + CoA  (cytosol)
   Genes: WP_066802638.1 or WP_066804305.1 or (WP_066802638.1 and WP_066804852.1)

44. Beta-ketoacyl-ACP synthase (2) (KAS15), EC 2.3.1.180
   Acetyl-CoA + H+ + Malonyl-[acyl-carrier protein] -> Acetoacetyl-ACP + CO2 + CoA  (cytosol)
   Genes: WP_066802638.1

45. 3-hydroxy-myristoyl-ACP synthesis (KAS16)
   Dodecanoyl-ACP (n-C12:0ACP) + 2 H+ + Malonyl-[acyl-carrier protein] + NADPH -> (R)-3-Hydroxytetradecanoyl-[acyl-carrier protein] + Acyl carrier protein + CO2 + NADP+  (cytosol)
   Genes: (WP_066804134.1 and WP_066804849.1) or (WP_066804305.1 and WP_066804849.1)

46. Malonyl-ACP decarboxylase (MACPD), EC 4.1.1.87
   H+ + Malonyl-[acyl-carrier protein] -> Acetyl-ACP + CO2  (cytosol)
   Genes: WP_066802638.1 or WP_066804305.1

47. Acetyl-CoA C-acyltransferase (decanoyl-CoA) (r) (ACACT5r), EC 2.3.1.9
   3-Oxododecanoyl-CoA + CoA -> Acetyl-CoA + Decanoyl-CoA (n-C10:0CoA)  (cytosol)
   Genes: WP_066800242.1 or WP_066805766.1

48. CDP-Diacylglycerol pyrophostatase (Ecoli) (CDAPPA_EC)
   H2O + 0.02 CDPdiacylglycerol (E coli) -> CMP + 2 H+ + 0.02 Phosphatidate (E.coli)  (cytosol)

49. CDP-Diacylglycerol synthetase (Ecoli) (DASYN_EC)
   CTP + H+ + 0.02 Phosphatidate (E.coli) <-> Diphosphate + 0.02 CDPdiacylglycerol (E coli)  (cytosol)
   Genes: WP_066800679.1

50. 3-hydroxyacyl-CoA dehydrogenase (3-oxododecanoyl-CoA) (HACD5), EC 1.1.1.35
   3-Oxododecanoyl-CoA + H+ + NADH <-> (S)-3-Hydroxydodecanoyl-CoA + NAD+  (cytosol)
   Genes: WP_066805764.1

51. 3-hydroxyacyl-CoA dehydrogenase (3-oxododecanoyl-CoA) (HACD5i), EC 1.1.1.35
   (S)-3-Hydroxydodecanoyl-CoA + NAD+ -> 3-Oxododecanoyl-CoA + H+ + NADH  (cytosol)
   Genes: WP_066805764.1 or WP_084349581.1

52. 3-hydroxyacyl-CoA dehydrogenase (3-oxooctadecanoyl-CoA), peroxisomal (HACD8), EC 1.1.1.35
   3-Oxooctadecanoyl-CoA + H+ + NADH <-> (S)-3-Hydroxyoctadecanoyl-CoA + NAD+  (cytosol)
   Genes: WP_066805764.1

53. 3-hydroxyacyl-CoA dehydrogenase (3-oxooctadecanoyl-CoA) (HACD8i), EC 1.1.1.35
   (S)-3-Hydroxyoctadecanoyl-CoA + NAD+ -> 3-Oxooctadecanoyl-CoA + H+ + NADH  (cytosol)
   Genes: WP_066805764.1 or WP_084349581.1